Nutrient uptake > metal homeostasis > iron > chelation-based strategy uptake
Erigeron canadensis, MapMan bin assignment (PLAZA 5.0)

Identifier: 25.4.2.2
Parent bin: Nutrient uptake > metal homeostasis > iron
Child terms with annotated genes: Nutrient uptake > metal homeostasis > iron > chelation-based strategy uptake > phytosiderophore biosynthesis (3); Nutrient uptake > metal homeostasis > iron > chelation-based strategy uptake > ferric cation-chelator transporter (YSL) (10); Nutrient uptake > metal homeostasis > iron > chelation-based strategy uptake > iron-mobilizing coumarin biosynthesis (5)

Nutrient uptake > metal homeostasis > iron > chelation-based strategy uptake > phytosiderophore biosynthesis (3):
- ECA236G4808
- ECA234G2747
- ECA236G2543

Nutrient uptake > metal homeostasis > iron > chelation-based strategy uptake > ferric cation-chelator transporter (YSL) (10):
ECA246G1300 ECA233G2095 ECA246G1262 ECA246G4257 ECA232G2032 ECA233G0474 ECA232G0398 ECA232G4878 ECA246G0355 ECA233G5777

Nutrient uptake > metal homeostasis > iron > chelation-based strategy uptake > iron-mobilizing coumarin biosynthesis (5):
ECA233G1287, ECA233G0470, ECA234G2120, ECA248G0477, ECA236G0817
